Cell cycle organisation > organelle division > plastid division
Panicum hallii, MapMan bin assignment (PLAZA 5.0)

Identifier: 13.6.1
Parent bin: Cell cycle organisation > organelle division
Child terms with annotated genes: Cell cycle organisation > organelle division > plastid division > FtsZ prokaryotic-tubulin filaments (3); Cell cycle organisation > organelle division > plastid division > FtsZ ring placement (6); Cell cycle organisation > organelle division > plastid division > dynamin-like protein (ARC5) (1); Cell cycle organisation > organelle division > plastid division > ARC5-recruitment factor (PDV) (3); Cell cycle organisation > organelle division > plastid division > regulatory protein (GC1/SulA) (1); Cell cycle organisation > organelle division > plastid division > plastid-nucleoid partitioning factor (YLMG1) (1); Cell cycle organisation > organelle division > plastid division > thylakoid integrity regulatory factor (FZL) (1); Cell cycle organisation > organelle division > plastid division > peptidoglycan system (4)

Cell cycle organisation > organelle division > plastid division > FtsZ prokaryotic-tubulin filaments (3):
- Pahal.3G259900
- Pahal.4G112600
- Pahal.7G328100

Cell cycle organisation > organelle division > plastid division > FtsZ ring placement (6):
Pahal.1G017600, Pahal.2G361600, Pahal.3G435700, Pahal.4G355900, Pahal.7G267300, Pahal.7G336800

Cell cycle organisation > organelle division > plastid division > dynamin-like protein (ARC5) (1):
Pahal.3G048200

Cell cycle organisation > organelle division > plastid division > ARC5-recruitment factor (PDV) (3):
- Pahal.1G116000
- Pahal.2G016400
- Pahal.5G527400

Cell cycle organisation > organelle division > plastid division > regulatory protein (GC1/SulA) (1):
- Pahal.1G462900

Cell cycle organisation > organelle division > plastid division > plastid-nucleoid partitioning factor (YLMG1) (1):
Pahal.2G054200

Cell cycle organisation > organelle division > plastid division > thylakoid integrity regulatory factor (FZL) (1):
- Pahal.3G294900

Cell cycle organisation > organelle division > plastid division > peptidoglycan system (4):
- Pahal.2G498100
- Pahal.5G278000
- Pahal.5G518500
- Pahal.9G394600
